Organism: Pseudonocardia benzenivorans CB1190. Proteins placed by automatic annotation (unreviewed entries).

Member: beta-ketoacyl-[acyl-carrier-protein] synthase III (EC 2.3.1.180). Genes: fabH (Psed_2136, F4CJC1)
  malonyl-[ACP] + acetyl-CoA + H(+) = 3-oxobutanoyl-[ACP] + CO2 + CoA [RHEA:12080]
Member: beta-ketoacyl-[acyl-carrier-protein] synthase I (EC 2.3.1.41); beta-ketoacyl-[acyl-carrier-protein] synthase II (EC 2.3.1.179). Genes: Psed_2134 (F4CJB9)
  a fatty acyl-[ACP] + malonyl-[ACP] + H(+) = a 3-oxoacyl-[ACP] + holo-[ACP] + CO2 [RHEA:22836]
  (9Z)-hexadecenoyl-[ACP] + malonyl-[ACP] + H(+) = 3-oxo-(11Z)-octadecenoyl-[ACP] + holo-[ACP] + CO2 [RHEA:55040]
Other members. Genes: acpP (Psed_2135, F4CJC0), Psed_3033 (F4CRE1), Psed_1545 (F4CVG3)

Pathway: fatty acid biosynthesis (lipid metabolism) in Pseudonocardia benzenivorans CB1190.
